# Amino acid metabolism > degradation > lysine > D-2-hydroxyglutarate synthase

Organism: Musa acuminata
Source: MapMan bin assignment (PLAZA 5.0)

Genes assigned to this bin (2):
- Ma10_g00250
- Ma07_g13240

Identifier: 4.2.4.3
Parent bin: Amino acid metabolism > degradation > lysine
